A KEGG organism pathway
Organism: Chroicocephalus ridibundus (black-headed gull) (Eukaryotes > Animals > Birds > other Neoaves)
Genes are placed on KEGG's reference pathway by orthology. The organism may not use every step.
Only part of this genome's gene assignments is listed here.

Interactions and regulation (reference wiring, genes placed by orthology)
  Key: -> activation, -| inhibition, => induced expression, =| repressed expression, --- binding, -+- dissociation, ..> indirect effect, -/- lost interaction, ... state change.
  L-Noradrenaline -> ADRB1; ADRB2
  ADRB1 -> GNAS
  GNAS -> ADCY1 group (ADCY1, ADCY2, ADCY3, ADCY5, ADCY6, ADCY7, ADCY8, ADCY9)
  ADCY1 group -> RAPGEF3/RAPGEF4
  RAPGEF3/RAPGEF4 -> MAPK12 group (MAPK12, MAPK11, MAPK13, MAPK14)
  ADRB2 -> GNAS; GNAI1/GNAI2/GNAI3
  GNAI1/GNAI2/GNAI3 -> MAPK1; PIK3CG/PIK3R6/PIK3R5
  PIK3CG/PIK3R6/PIK3R5 -> AKT2/AKT3/AKT1
  L-Adrenaline -> ADRB1; ADRB2
  Isoproterenol -> ADRB1; ADRB2
  KCNK2 --- POPDC1/POPDC2/POPDC3
  3',5'-Cyclic AMP -> PRKACB; POPDC1/POPDC2/POPDC3
  PRKACB -> ATP1A1 group (ATP1A1, ATP1B2, ATP1B3, ATP1B4, ATP1B1, FXYD2, 134509165 [ATP1A]); SLC9A1; KCNQ1/KCNE1/134525097 [KCNQ1]; ATP2B1 group (ATP2B1, ATP2B2, ATP2B4, 134509522 [ATP2B]); SLC8A1/SLC8A3; SCN4B/134511030 [SCN5A]/134508025 [SCN1B]; CACNA1C group (CACNA1C, CACNA1D, CACNA1S, CACNB1, CACNB2, CACNA2D1, CACNA2D2, CACNA2D3, CACNA2D4, CACNG1, CACNG2, CACNG3, CACNG4, CACNG5, 134509549 [CACNA1F]); RYR2; PLN; PPP1R1A; CREB1 group (CREB1, ATF2, ATF4, CREB3L2, CREB3, CREB3L1, CREB3L4, CREB3L3, CREB5) (phosphorylation)
  PLN --- ATP2A1/ATP2A3/ATP2A2
  PPP1R1A -| PPP1CB/PPP1CA/PPP1CC
  PPP1CB/PPP1CA/PPP1CC -> PLN (dephosphorylation)
  PPP2CB group (PPP2CB, PPP2CA, PPP2R1A, PPP2R2C, PPP2R2D, PPP2R2B, PPP2R2A, PPP2R3C, PPP2R3B, PPP2R5D, PPP2R5A, PPP2R5C, PPP2R5E, 134517960 [PPP2R3]) -| CACNA1C group; RYR2 (dephosphorylation)
  Calcium cation -> CALM3 group (CALM3, CALM2, CALM1, CALML4, 134511103 [CALM]); RYR2
  CALM3 group -> CAMK2D group (CAMK2D, CAMK2G, CAMK2A, CAMK2B)
  CAMK2D group -> SCN4B/134511030 [SCN5A]/134508025 [SCN1B]; CACNA1C group; RYR2 (phosphorylation)
  PPP1CB/PPP1CA/PPP1CC -| CACNA1C group; RYR2 (dephosphorylation)
  Calcium cation --- TNNC1
  TNNC1 --- TNNT2
  TNNT2 -+- ACTC1/134514875 [ACTC1]
  ACTC1/134514875 [ACTC1] --- MYL2/MYL3/MYL4
  PPP2CB group -| PPP1R1A (dephosphorylation)
  L-Noradrenaline -> ADRA1A/ADRA1B/ADRA1D
  ADRA1A/ADRA1B/ADRA1D -> 134508207 [GNAQ]
  134508207 [GNAQ] -> PLCB1/PLCB4/PLCB2
  PLCB1/PLCB4/PLCB2 -> Diacylglycerol; D-myo-Inositol 1,4,5-trisphosphate
  Diacylglycerol -> PRKCA
  PRKCA -> PPP1R1A (phosphorylation)
  PRKCA -> MAPK1
  MAPK1 -> RPS6KA5
  RPS6KA5 -> CREB1 group (phosphorylation)
  L-Adrenaline -> ADRA1A/ADRA1B/ADRA1D
  AGT -> AGTR1/AGTR2
  AGTR1/AGTR2 -> 134508207 [GNAQ]
  TPM1 group (TPM1, TPM2, TPM3, TPM4) --- ACTC1/134514875 [ACTC1]
  Calcium cation -> PRKCA

Genes
  FXYD2 (134524957): sodium/potassium-transporting ATPase subunit gamma (FXYD domain-containing ion transport regulator 2) [K01538]
  134509165: sodium/potassium-transporting ATPase subunit alpha [K01539; EC 7.2.2.13]
  ATP1A1 (134523180): sodium/potassium-transporting ATPase subunit alpha [K01539; EC 7.2.2.13]
  ATP1B2 (134509126): (RefSeq) sodium\/potassium-transporting ATPase subunit beta-2 [K01540]
  ATP1B3 (134518014): (RefSeq) sodium\/potassium-transporting ATPase subunit beta-3 isoform X1 [K01540]
  ATP1B4 (134521232): (RefSeq) protein ATP1B4 isoform X1 [K01540]
  ATP1B1 (134522760): (RefSeq) sodium\/potassium-transporting ATPase subunit beta-1 [K01540]
  BCL2 (134511696): apoptosis regulator Bcl-2 [K02161]
  CALM3 (134507693): calmodulin [K02183]
  134511103: calmodulin [K02183]
  CALM2 (134512847): calmodulin [K02183]
  CALM1 (134514243): calmodulin [K02183]
  CALML4 (134520767): calmodulin [K02183]
  PRKCA (134523572): classical protein kinase C alpha type [K02677; EC 2.7.11.13]
  PPP2R1A (134508052): serine/threonine-protein phosphatase 2A regulatory subunit A [K03456]
  ADRA1A (134526667): alpha-1A adrenergic receptor [K04135]
  ADRA1B (134522065): alpha-1B adrenergic receptor [K04136]
  ADRA1D (134516448): alpha-1D adrenergic receptor [K04137]
  ADRB1 (134517411): beta-1 adrenergic receptor isoform X1 [K04141]
  ADRB2 (134522179): beta-2 adrenergic receptor isoform X1 [K04142]
  AGTR1 (134517716): type-1 angiotensin II receptor [K04166]
  AGTR2 (134520781): type-2 angiotensin II receptor [K04167]
  PRKACB (134520233): protein kinase A [K04345; EC 2.7.11.11]
  RAPGEF4 (134518336): Rap guanine nucleotide exchange factor 4 [K04351]
  PPP2R2C (134516024): serine/threonine-protein phosphatase 2A regulatory subunit B [K04354]
  PPP2R2D (134517020): serine/threonine-protein phosphatase 2A regulatory subunit B [K04354]
  PPP2R2B (134521823): serine/threonine-protein phosphatase 2A regulatory subunit B [K04354]
  PPP2R2A (134526569): serine/threonine-protein phosphatase 2A regulatory subunit B [K04354]
  MAPK1 (134522686): mitogen-activated protein kinase 1/3 [K04371; EC 2.7.11.24]
  ATF4 (134509856): cyclic AMP-dependent transcription factor ATF-4 [K04374]
  PPP2CB (134515986): serine/threonine-protein phosphatase 2A catalytic subunit [K04382; EC 3.1.3.16]
  PPP2CA (134521988): serine/threonine-protein phosphatase 2A catalytic subunit [K04382; EC 3.1.3.16]
  MAPK12 (134510256): p38 MAP kinase [K04441; EC 2.7.11.24]
  MAPK11 (134510257): p38 MAP kinase [K04441; EC 2.7.11.24]
  MAPK13 (134525691): p38 MAP kinase [K04441; EC 2.7.11.24]
  MAPK14 (134525693): p38 MAP kinase [K04441; EC 2.7.11.24]
  RPS6KA5 (134514184): ribosomal protein S6 kinase alpha-5 [K04445; EC 2.7.11.1]
  ATF2 (134518332): cyclic AMP-dependent transcription factor ATF-2 [K04450]
  AKT2 (134509474): RAC serine/threonine-protein kinase [K04456; EC 2.7.11.1]
  AKT3 (134512983): RAC serine/threonine-protein kinase [K04456; EC 2.7.11.1]
  AKT1 (134514924): RAC serine/threonine-protein kinase [K04456; EC 2.7.11.1]
  CAMK2D (134516303): calcium/calmodulin-dependent protein kinase (CaM kinase) II [K04515; EC 2.7.11.17]
  CAMK2G (134517615): calcium/calmodulin-dependent protein kinase (CaM kinase) II [K04515; EC 2.7.11.17]
  CAMK2A (134522162): calcium/calmodulin-dependent protein kinase (CaM kinase) II [K04515; EC 2.7.11.17]
  CAMK2B (134526708): calcium/calmodulin-dependent protein kinase (CaM kinase) II [K04515; EC 2.7.11.17]
  GNAI1 (134510346): guanine nucleotide-binding protein G(i) subunit alpha [K04630]
  GNAI2 (134521545): guanine nucleotide-binding protein G(i) subunit alpha [K04630]
  GNAI3 (134525438): guanine nucleotide-binding protein G(i) subunit alpha [K04630]
  GNAS (134522247): guanine nucleotide-binding protein G(s) subunit alpha [K04632]
  134508207: guanine nucleotide-binding protein G(q) subunit alpha [K04634]
  134511030: voltage-gated sodium channel type V alpha [K04838]
  134508025: voltage-gated sodium channel type I beta [K04845]
  SCN4B (134524905): voltage-gated sodium channel type IV beta [K04848]
  CACNA1C (134527060): voltage-dependent calcium channel L type alpha-1C [K04850]
  CACNA1D (134521653): voltage-dependent calcium channel L type alpha-1D [K04851]
  134509549: voltage-dependent calcium channel L type alpha-1F [K04853]
  CACNA1S (134525474): voltage-dependent calcium channel L type alpha-1S [K04857]
  CACNA2D1 (134510350): voltage-dependent calcium channel alpha-2/delta-1 [K04858]
  CACNA2D2 (134521383): voltage-dependent calcium channel alpha-2/delta-2 [K04859]
  CACNA2D3 (134521703): voltage-dependent calcium channel alpha-2/delta-3 [K04860]
  CACNA2D4 (134507702): voltage-dependent calcium channel alpha-2/delta-4 [K04861]
  CACNB1 (134524396): voltage-dependent calcium channel beta-1 [K04862]
  CACNB2 (134511153): voltage-dependent calcium channel beta-2 [K04863]
  CACNG1 (134523297): voltage-dependent calcium channel gamma-1 [K04866]
  CACNG2 (134509367): voltage-dependent calcium channel gamma-2 [K04867]
  CACNG3 (134519819): voltage-dependent calcium channel gamma-3 [K04868]
  CACNG4 (134523293): voltage-dependent calcium channel gamma-4 [K04869]
  CACNG5 (134523399): voltage-dependent calcium channel gamma-5 [K04870]
  KCNE1 (134525170): potassium voltage-gated channel Isk-related subfamily E member 1 [K04894]
  KCNK2 (134512763): potassium channel subfamily K member 2 [K04913]
  KCNQ1 (134515174): potassium voltage-gated channel KQT-like subfamily member 1 [K04926]
  134525097: potassium voltage-gated channel KQT-like subfamily member 1 [K04926]
  RYR2 (134512994): ryanodine receptor 2 [K04962]
  SLC9A1 (134525238): solute carrier family 9 (sodium/hydrogen exchanger), member 1 [K05742]
  SLC8A1 (134512693): solute carrier family 8 (sodium/calcium exchanger) [K05849]
  SLC8A3 (134514668): solute carrier family 8 (sodium/calcium exchanger) [K05849]
  134509522: P-type Ca2+ transporter type 2B [K05850; EC 7.2.2.10]
  ATP2B1 (134510039): P-type Ca2+ transporter type 2B [K05850; EC 7.2.2.10]
  ATP2B2 (134521690): P-type Ca2+ transporter type 2B [K05850; EC 7.2.2.10]
  ATP2B4 (134525717): P-type Ca2+ transporter type 2B [K05850; EC 7.2.2.10]
  PLN (134513276): phospholamban [K05852]
  ATP2A1 (134509386): P-type Ca2+ transporter type 2A [K05853; EC 7.2.2.10]
  ATP2A3 (134518256): P-type Ca2+ transporter type 2A [K05853; EC 7.2.2.10]
  ATP2A2 (134523089): P-type Ca2+ transporter type 2A [K05853; EC 7.2.2.10]
  PLCB1 (134513993): phosphatidylinositol phospholipase C, beta [K05858; EC 3.1.4.11]
  PLCB4 (134513994): phosphatidylinositol phospholipase C, beta [K05858; EC 3.1.4.11]
  PLCB2 (134514681): phosphatidylinositol phospholipase C, beta [K05858; EC 3.1.4.11]
  TNNC1 (134521603): troponin C, slow skeletal and cardiac muscles [K05865]
  CREB1 (134518123): cyclic AMP-responsive element-binding protein 1 [K05870]
  PPP1CB (134512850): serine/threonine-protein phosphatase PP1 catalytic subunit [K06269; EC 3.1.3.16]
  PPP1CA (134515074): serine/threonine-protein phosphatase PP1 catalytic subunit [K06269; EC 3.1.3.16]
  PPP1CC (134522914): serine/threonine-protein phosphatase PP1 catalytic subunit [K06269; EC 3.1.3.16]
  RAPGEF3 (134526796): Rap guanine nucleotide exchange factor 3 [K08014]
  ADCY1 (134511543): adenylate cyclase 1 [K08041; EC 4.6.1.1]
  ADCY2 (134511748): adenylate cyclase 2 [K08042; EC 4.6.1.1]
  ADCY3 (134513681): adenylate cyclase 3 [K08043; EC 4.6.1.1]
  ADCY5 (134518215): adenylate cyclase 5 [K08045; EC 4.6.1.1]
  ADCY6 (134526857): adenylate cyclase 6 [K08046; EC 4.6.1.1]
  ADCY7 (134515423): adenylate cyclase 7 [K08047; EC 4.6.1.1]
  ADCY8 (134512259): adenylate cyclase 8 [K08048; EC 4.6.1.1]
  ADCY9 (134519745): adenylate cyclase 9 [K08049; EC 4.6.1.1]
  PPP1R1A (134526887): protein phosphatase 1 regulatory subunit 1A [K08050]
  CREB5 (134511329): cyclic AMP-responsive element-binding protein 5 [K09047]
  CREB3L2 (134508335): cyclic AMP-responsive element-binding protein 3 [K09048]
  CREB3 (134508891): cyclic AMP-responsive element-binding protein 3 [K09048]
  CREB3L1 (134514282): cyclic AMP-responsive element-binding protein 3 [K09048]
  CREB3L4 (134525804): cyclic AMP-responsive element-binding protein 3 [K09048]
  CREB3L3 (134526216): cyclic AMP-responsive element-binding protein 3 [K09048]
  TPM3 (134525763): tropomyosin 3 [K09290]
  AGT (134513046): angiotensinogen [K09821]
  MYL2 (134523066): myosin regulatory light chain 2 [K10351]
  TPM1 (134521225): tropomyosin 1 [K10373]
  TPM2 (134508325): tropomyosin 2 [K10374]
  TPM4 (134526334): tropomyosin 4 [K10375]
  PPP2R3C (134515348): serine/threonine-protein phosphatase 2A regulatory subunit B'' [K11583]
  134517960: serine/threonine-protein phosphatase 2A regulatory subunit B'' [K11583]
  PPP2R3B (134518121): serine/threonine-protein phosphatase 2A regulatory subunit B'' [K11583]
  PPP2R5D (134512557): serine/threonine-protein phosphatase 2A regulatory subunit B' [K11584]
  PPP2R5A (134512778): serine/threonine-protein phosphatase 2A regulatory subunit B' [K11584]
  PPP2R5C (134514776): serine/threonine-protein phosphatase 2A regulatory subunit B' [K11584]
  PPP2R5E (134515029): serine/threonine-protein phosphatase 2A regulatory subunit B' [K11584]
  TNNT2 (134525574): troponin T, cardiac muscle [K12045]
  ACTC1 (134514567): actin, alpha cardiac muscle [K12314]
  134514875: actin, alpha cardiac muscle [K12314]
  MYL3 (134510980): myosin light chain 3 [K12749]
  MYL4 (134524574): myosin light chain 4 [K12750]
  POPDC1 (134513345): blood vessel epicardial substance [K21108]
  PIK3CG (134510307): phosphatidylinositol-4,5-bisphosphate 3-kinase catalytic subunit gamma [K21289; EC 2.7.1.153]
  PIK3R6 (134523459): phosphoinositide-3-kinase regulatory subunit 5/6 [K21290]
  PIK3R5 (134523464): phosphoinositide-3-kinase regulatory subunit 5/6 [K21290]
  POPDC2 (134523223): popeye domain-containing protein 2 [K26206]
  POPDC3 (134513346): popeye domain-containing protein 3 [K26207]

The pathway described above: Adrenergic signaling in cardiomyocytes - Chroicocephalus ridibundus (black-headed gull)
KEGG pathway crid04261
Class: Organismal Systems > Circulatory system
